Organism: Chlamydomonas reinhardtii
Source: MapMan bin assignment (MapMan 3, JGI v5.5)

Genes assigned to this bin (2):
- CHLRE_07g321200v5 (uncharacterized protein)
- CHLRE_12g541777v5 (uncharacterized protein)

MapMan bin: not assigned > no ontology > SET domain-containing protein;RNA > regulation of transcription > SET-domain transcriptional regulator family
Parent bin: not assigned > no ontology > SET domain-containing protein;RNA > regulation of transcription
